L-serine biosynthesis in Dorea formicigenerans

Class: Amino-acid biosynthesis. Proteins placed by automatic annotation (unreviewed entries).

Sub-pathway: L-serine from 3-phospho-D-glycerate
Step 1 of 3: phosphoglycerate dehydrogenase (EC 1.1.1.95); 2-oxoglutarate reductase (EC 1.1.1.399). Genes: DXB12_13475 (A0A3E5GQ05)
  (2R)-3-phosphoglycerate + NAD(+) = 3-phosphooxypyruvate + NADH + H(+) [RHEA:12641]
  (R)-2-hydroxyglutarate + NAD(+) = 2-oxoglutarate + NADH + H(+) [RHEA:49612]
Step 2 of 3: phosphoserine transaminase (EC 2.6.1.52). Genes: serC (DXB12_13480, A0A3E4F3B7)
  O-phospho-L-serine + 2-oxoglutarate = 3-phosphooxypyruvate + L-glutamate [RHEA:14329]
  4-(phosphooxy)-L-threonine + 2-oxoglutarate = (R)-3-hydroxy-2-oxo-4-phosphooxybutanoate + L-glutamate [RHEA:16573]
